Fructose and mannose metabolism in Synechococcus sp. PCC 6312
Subsystem of KBase model GCF_000316685.1, a genome-scale metabolic model of Synechococcus sp. PCC 6312. It holds 5 reactions and 8 genes.
The model file names no subsystems; reactions are grouped by the subsystem or pathway that their identifiers have in BiGG, VMH, KEGG or MetaCyc, so a group may be only a fragment of its pathway.

1. D-Fructose 1-phosphate D-glyceraldehyde-3-phosphate-lyase, EC 4.1.2.13
   D-fructose-1-phosphate ⇌ Glycerone-phosphate + D-Glyceraldehyde  (cytosol)
   Genes: SYN6312_RS02915 and SYN6312_RS00945

2. D-Glucitol:NAD+ 2-oxidoreductase, EC 1.1.1.124, 1.1.1.138, 1.1.1.14
   NAD + Sorbitol ⇌ NADH + H+ + D-Fructose  (cytosol)
   Genes: SYN6312_RS14360 and SYN6312_RS16990

3. D-Mannose 6-phosphate 1,6-phosphomutase, EC 5.4.2.8
   D-mannose-6-phosphate ⇌ D-Mannose1-phosphate  (cytosol)
   Genes: SYN6312_RS12055

4. GTP:alpha-D-mannose-1-phosphate guanylyltransferase, EC 2.7.7.13
   GTP + D-Mannose1-phosphate ⇌ PPi + GDP-mannose  (cytosol)
   Genes: SYN6312_RS01530 and SYN6312_RS12055

5. GDP-mannose 4,6-hydro-lyase (GDP-4-dehydro-6-deoxy-D-mannose-forming), EC 4.2.1.47
   GDP-mannose → H2O + GDP-4-dehydro-D-rhamnose  (cytosol)
   Genes: SYN6312_RS03560 and SYN6312_RS00565